Siroheme biosynthesis in Pseudomonas pohangensis

Class: Porphyrin-containing compound metabolism. Proteins placed by automatic annotation (unreviewed entries).

Sub-pathway: precorrin-2 from uroporphyrinogen III
Step 1 of 1: uroporphyrinogen-III C-methyltransferase (EC 2.1.1.107); sirohydrochlorin ferrochelatase (EC 4.99.1.4); precorrin-2 dehydrogenase (EC 1.3.1.76). Genes: cysG (SAMN05216296_1232, A0A1H2F0V3)
  uroporphyrinogen III + 2 S-adenosyl-L-methionine = precorrin-2 + 2 S-adenosyl-L-homocysteine + H(+) [RHEA:32459]
  siroheme + 2 H(+) = sirohydrochlorin + Fe(2+) [RHEA:24360]
  precorrin-2 + NAD(+) = sirohydrochlorin + NADH + 2 H(+) [RHEA:15613]

Not placed at a step:
Other members. Genes: SAMN05216296_0621 (A0A1H2EBM1)
